Methylglyoxal degradation in Mannheimia varigena USDA-ARS-USMARC-1296

Class: Secondary metabolite metabolism. Proteins placed by automatic annotation (unreviewed entries).

Sub-pathway: (R)-lactate from methylglyoxal
Step 1 of 2: lactoylglutathione lyase (EC 4.4.1.5). Genes: X808_5790 (W0Q9X6)
  (R)-S-lactoylglutathione = methylglyoxal + glutathione [RHEA:19069]
Step 2 of 2: hydroxyacylglutathione hydrolase (EC 3.1.2.6). Genes: gloB (X808_8360, W0Q902)
  an S-(2-hydroxyacyl)glutathione + H2O = a 2-hydroxy carboxylate + glutathione + H(+) [RHEA:21864]
